# Vesicle trafficking > ER export trafficking > protein cargo receptor activities > P24 GPI-anchor protein cargo receptor complex > component p24-delta

Organism: Marchantia polymorpha
Source: MapMan bin assignment (PLAZA 5.0)

Genes assigned to this bin (1):
- Mapoly0005s0169

Identifier: 22.1.2.1.2
Parent bin: Vesicle trafficking > ER export trafficking > protein cargo receptor activities > P24 GPI-anchor protein cargo receptor complex
